CAP1
Organism: Homo sapiens
Evidence: text mining, prediction, high-throughput screens or automatic expansion of pathway diagrams; not curated as such by hand
Identifier: Q01518
Protein name: Adenylyl cyclase-associated protein 1

Text-mined or predicted regulation:
1. Transcription factors without a cited paper, each regulates transcription of CAP1: CEBPA, CTCF, E2F4, EGR1, FOS, FOXA1, GATA2, GATA3, HNF4A, PRDM14, SOX2, TFAP2C [PAZAR, DoRothEA confidence D]; CREB3, ETV6 [ARACNe-GTEx, ReMap, DoRothEA confidence C]; EBF1, EP300, MEF2A, MEF2C, PAX5, PBX3, POU2F2, SP1, TCF12 [ENCODE-distal]; ELF1 [ENCODE-proximal]; ELK1, ETV1, ETV4, FOXJ2, GATA1, LYL1, NR1H3, SMAD1, ZBED1, ZBTB11, ZFX, ZNF175, ZNF24, ZNF384, ZNF584, ZNF639 [ReMap, DoRothEA confidence D]; ETS1 [HOCOMOCO, JASPAR, PAZAR, DoRothEA confidence C]; GABPA [ENCODE-proximal, HOCOMOCO, JASPAR, ReMap, DoRothEA confidence C]; RUNX1 [JASPAR, ReMap, DoRothEA confidence C]; SPI1 [ARACNe-GTEx, ENCODE-distal, PAZAR, ReMap, DoRothEA confidence B]; SRF [ENCODE-proximal, JASPAR, ReMap, DoRothEA confidence C]; STAT1 [ARACNe-GTEx, PAZAR, DoRothEA confidence D]; VDR [ARACNe-GTEx, HOCOMOCO, ReMap, DoRothEA confidence B]